Organism: Halopseudomonas bauzanensis. Proteins placed by automatic annotation (unreviewed entries).

Sub-pathway: L-glutamate from L-proline
Step 2 of 2: L-glutamate gamma-semialdehyde dehydrogenase (EC 1.2.1.88); proline dehydrogenase (EC 1.5.5.2). Genes: SAMN04487855_0303 (A0A1H9RC08)
  L-glutamate 5-semialdehyde + NAD(+) + H2O = L-glutamate + NADH + 2 H(+) [RHEA:30235]
  L-proline + a quinone = (S)-1-pyrroline-5-carboxylate + a quinol + H(+) [RHEA:23784]

Pathway: L-proline degradation into L-glutamate (amino-acid degradation) in Halopseudomonas bauzanensis.
